Organism: Carpinus fangiana
Source: MapMan bin assignment (PLAZA 5.0)

Genes assigned to this bin (1):
- Cfa000974

MapMan bin: External stimuli response > pathogen > pattern-triggered immunity (PTI) network > bacterial elicitor response > FLS2-BAK1 flagellin receptor complex > flagellin receptor protein kinase component (FLS2)
Identifier: 26.9.1.1.1.1
Parent bin: External stimuli response > pathogen > pattern-triggered immunity (PTI) network > bacterial elicitor response > FLS2-BAK1 flagellin receptor complex
